Protoporphyrin-IX biosynthesis in Rynchops niger

Class: Porphyrin-containing compound metabolism. Proteins placed by automatic annotation (unreviewed entries).

Sub-pathway: 5-aminolevulinate from glycine
Step 1 of 1: 5-aminolevulinate synthase (EC 2.3.1.37). Genes: Alas1 (RYNNIG_R11773, A0A7L1K2Q8)
  succinyl-CoA + glycine + H(+) = 5-aminolevulinate + CO2 + CoA [RHEA:12921]

Sub-pathway: coproporphyrinogen-III from 5-aminolevulinate
Step 1 of 4: porphobilinogen synthase (EC 4.2.1.24). Genes: Alad (RYNNIG_R10132, A0A7L1KEH1)
  2 5-aminolevulinate = porphobilinogen + 2 H2O + H(+) [RHEA:24064]
Step 2 of 4: hydroxymethylbilane synthase (EC 2.5.1.61). Genes: Hmbs (RYNNIG_R01695, A0A7L1JGS5)
  4 porphobilinogen + H2O = hydroxymethylbilane + 4 NH4(+) [RHEA:13185]
Step 3 of 4: uroporphyrinogen-III synthase (EC 4.2.1.75). Genes: Uros (RYNNIG_R09924, A0A7L1JZA5)
  hydroxymethylbilane = uroporphyrinogen III + H2O [RHEA:18965]
Step 4 of 4: uroporphyrinogen decarboxylase (EC 4.1.1.37). Genes: Urod (RYNNIG_R13626, A0A7L1KD03)
  uroporphyrinogen III + 4 H(+) = coproporphyrinogen III + 4 CO2 [RHEA:19865]
  uroporphyrinogen I + 4 H(+) = coproporphyrinogen I + 4 CO2 [RHEA:31239]

Sub-pathway: protoporphyrinogen-IX from coproporphyrinogen-III (O2 route)
Step 1 of 1: coproporphyrinogen oxidase (EC 1.3.3.3). Genes: Cpox (RYNNIG_R08818, A0A7L1JL14)
  coproporphyrinogen III + O2 + 2 H(+) = protoporphyrinogen IX + 2 CO2 + 2 H2O [RHEA:18257]
